One carbon pool by folate - Ficedula albicollis (collared flycatcher)
KEGG pathway fab00670
Organism: Ficedula albicollis (collared flycatcher) (Eukaryotes > Animals > Birds > Passeriformes)
The steps and any description are KEGG's general ones. This genome's genes are matched to them by orthology.
Class: Metabolism > Metabolism of cofactors and vitamins

## C1-unit interconversion, eukaryotes (module M00141, complete in this genome)
1. Tetrahydrofolate <=> 5,10-Methylenetetrahydrofolate. 5,10-Methylenetetrahydrofolate + Glycine + H2O <=> Tetrahydrofolate + L-Serine (R00945, EC 2.1.2.1). Catalysed by glycine hydroxymethyltransferase: SHMT2 (101819654), SHMT1 (101819699).
2. 5,10-Methylenetetrahydrofolate <=> 5,10-Methenyltetrahydrofolate. 5,10-Methylenetetrahydrofolate + NADP+ <=> 5,10-Methenyltetrahydrofolate + NADPH (R01220, EC 1.5.1.5). Catalysed by methylenetetrahydrofolate dehydrogenase (NADP+) / methenyltetrahydrofolate cyclohydrolase / formyltetrahydrofolate synthetase: MTHFD1 (101820743). Alternatively: 5,10-Methylenetetrahydrofolate + NAD+ <=> 5,10-Methenyltetrahydrofolate + NADH (R01218, EC 1.5.1.15). Catalysed by methylenetetrahydrofolate dehydrogenase(NAD+) / 5,10-methenyltetrahydrofolate cyclohydrolase: MTHFD2 (101805811), MTHFD2L (101808409).
3. 5,10-Methenyltetrahydrofolate <=> 10-Formyltetrahydrofolate. 5,10-Methenyltetrahydrofolate + H2O <=> 10-Formyltetrahydrofolate + H+ (R01655, EC 3.5.4.9). Catalysed by methylenetetrahydrofolate dehydrogenase (NADP+) / methenyltetrahydrofolate cyclohydrolase / formyltetrahydrofolate synthetase: MTHFD1; methylenetetrahydrofolate dehydrogenase(NAD+) / 5,10-methenyltetrahydrofolate cyclohydrolase: MTHFD2, MTHFD2L.
4. 10-Formyltetrahydrofolate <=> Tetrahydrofolate. Tetrahydrofolate + Formate + ATP <=> ADP + Orthophosphate + 10-Formyltetrahydrofolate (R00943, EC 6.3.4.3). Catalysed by methylenetetrahydrofolate dehydrogenase (NADP+) / methenyltetrahydrofolate cyclohydrolase / formyltetrahydrofolate synthetase: MTHFD1; monofunctional C1-tetrahydrofolate synthase, mitochondrial: MTHFD1L (101810287).

## Methionine degradation (module M00035, complete in this genome)
1. L-Methionine => S-Adenosyl-L-methionine. Orthophosphate + Diphosphate + S-Adenosyl-L-methionine <=> ATP + L-Methionine + H2O (R00177, EC 2.5.1.6). Catalysed by S-adenosylmethionine synthetase: MAT2A (101809012), MAT1A (101819169), MAT2B (101821140).
2. S-Adenosyl-L-methionine => S-Adenosyl-L-homocysteine. S-Adenosyl-L-methionine + DNA cytosine <=> S-Adenosyl-L-homocysteine + 5-Methylcytosine in DNA (R04858, EC 2.1.1.37). Catalysed by DNA (cytosine-5)-methyltransferase 1: DNMT1 (101806152); DNA (cytosine-5)-methyltransferase 3: DNMT3A (101822230).
3. S-Adenosyl-L-homocysteine => L-Homocysteine. S-Adenosyl-L-homocysteine + H2O <=> Adenosine + L-Homocysteine (R00192, EC 3.13.2.1). Catalysed by adenosylhomocysteinase: AHCY (101806712), AHCYL1 (101807285), AHCYL2 (101811498).
4. L-Serine + L-Homocysteine => L-Cystathionine. L-Serine + L-Homocysteine <=> L-Cystathionine + H2O (R01290, EC 4.2.1.22). Catalysed by cystathionine beta-synthase: 101819123, CBS (101819452).

## Betaine biosynthesis, choline => betaine (module M00555, complete in this genome)
1. Choline => Betaine aldehyde. Choline + Acceptor <=> Betaine aldehyde + Reduced acceptor (R01025, EC 1.1.99.1). Catalysed by choline dehydrogenase: CHDH (101821674).
2. Betaine aldehyde => Betaine. Betaine aldehyde + NAD+ + H2O <=> Betaine + NADH + 2 H+ (R02565, EC 1.2.1.8). Catalysed by aldehyde dehydrogenase family 7 member A1: ALDH7A1 (101806923). Alternatively: Betaine aldehyde + NADP+ + H2O <=> Betaine + NADPH + 2 H+ (R02566, EC 1.2.1.8). Catalysed by aldehyde dehydrogenase family 7 member A1: ALDH7A1.

## Betaine metabolism, animals, betaine => glycine (module M00974, complete in this genome)
1. Betaine => N,N-Dimethylglycine. Betaine + L-Homocysteine <=> N,N-Dimethylglycine + L-Methionine (R02821, EC 2.1.1.5). Catalysed by betaine-homocysteine S-methyltransferase: BHMT (101813460).
2. N,N-Dimethylglycine => Sarcosine. N,N-Dimethylglycine + Tetrahydrofolate + Electron-transferring flavoprotein <=> Sarcosine + 5,10-Methylenetetrahydrofolate + Reduced electron-transferring flavoprotein (R01565, EC 1.5.8.4). Catalysed by dimethylglycine dehydrogenase: DMGDH (101806587).
3. Sarcosine => Glycine. Sarcosine + Tetrahydrofolate + Electron-transferring flavoprotein <=> Glycine + 5,10-Methylenetetrahydrofolate + Reduced electron-transferring flavoprotein (R00611, EC 1.5.8.3). Catalysed by sarcosine dehydrogenase: SARDH (101807275).

## Further reactions
- L-Cystathionine => L-Cysteine. L-Cystathionine + H2O <=> L-Cysteine + Ammonia + 2-Oxobutanoate (R01001, EC 4.4.1.1). Catalysed by cystathionine gamma-lyase: CTH (101809409), 101816380.
- 5-Methyltetrahydrofolate <=> Tetrahydrofolate. 5-Methyltetrahydrofolate + L-Homocysteine <=> Tetrahydrofolate + L-Methionine (R00946, EC 2.1.1.13). Catalysed by 5-methyltetrahydrofolate--homocysteine methyltransferase: MTR (101815393).
- Tetrahydrofolate <=> 5,10-Methylenetetrahydrofolate. [Protein]-S8-aminomethyldihydrolipoyllysine + Tetrahydrofolate <=> Dihydrolipoylprotein + 5,10-Methylenetetrahydrofolate + Ammonia (R04125, EC 2.1.2.10). Catalysed by glycine cleavage system T protein (aminomethyltransferase): AMT (101811467).
- 5,10-Methylenetetrahydrofolate => 5-Methyltetrahydrofolate. 5-Methyltetrahydrofolate + NADP+ <=> 5,10-Methylenetetrahydrofolate + NADPH + H+ (R01224, EC 1.5.1.53). Catalysed by methylenetetrahydrofolate reductase (NADPH): MTHFR (101817361).
- 5,10-Methylenetetrahydrofolate <=> Dihydrofolate. dUMP + 5,10-Methylenetetrahydrofolate <=> Dihydrofolate + dTMP (R02101, EC 2.1.1.45). Catalysed by thymidylate synthase: TYMS (101806097).
- Dihydrofolate <=> Tetrahydrofolate. Tetrahydrofolate + NAD+ <=> Dihydrofolate + NADH + H+ (R00936, EC 1.5.1.3). Catalysed by dihydrofolate reductase: DHFR (101811879).
- Dihydrofolate <=> Tetrahydrofolate. Tetrahydrofolate + NADP+ <=> Dihydrofolate + NADPH + H+ (R00939, EC 1.5.1.3). Catalysed by dihydrofolate reductase: DHFR.
- 5,10-Methenyltetrahydrofolate => Folinic acid. Folinic acid <=> 5,10-Methenyltetrahydrofolate + H2O (R02300, EC 2.1.2.10). Catalysed by glycine cleavage system T protein (aminomethyltransferase): AMT.
- Folinic acid => 5,10-Methenyltetrahydrofolate. ATP + Folinic acid + H+ <=> ADP + Orthophosphate + 5,10-Methenyltetrahydrofolate (R02301, EC 6.3.3.2). Catalysed by 5-formyltetrahydrofolate cyclo-ligase: MTHFS (101821805).
- 5,10-Methenyltetrahydrofolate <=> 5-Formiminotetrahydrofolate. 5-Formiminotetrahydrofolate + H+ <=> 5,10-Methenyltetrahydrofolate + Ammonia (R02302, EC 4.3.1.4). Catalysed by glutamate formiminotransferase / formiminotetrahydrofolate cyclodeaminase: FTCD (101820680).
- 5-Formiminotetrahydrofolate <=> Tetrahydrofolate. 5-Formiminotetrahydrofolate + L-Glutamate <=> Tetrahydrofolate + N-Formimino-L-glutamate (R02287, EC 2.1.2.5). Catalysed by glutamate formiminotransferase / formiminotetrahydrofolate cyclodeaminase: FTCD.
- 5,10-Methenyltetrahydrofolate => Tetrahydrofolate. 5'-Phosphoribosylglycinamide + 5,10-Methenyltetrahydrofolate + H2O <=> 5'-Phosphoribosyl-N-formylglycinamide + Tetrahydrofolate (R04326, EC 2.1.2.2). Catalysed by phosphoribosylamine--glycine ligase / phosphoribosylglycinamide formyltransferase / phosphoribosylformylglycinamidine cyclo-ligase: GART (101816412), 101817498.
- Folinic acid => Tetrahydrofolate. Folinic acid + L-Glutamate <=> Tetrahydrofolate + N-Formyl-L-glutamate (R03189, EC 2.1.2.5). Catalysed by glutamate formiminotransferase / formiminotetrahydrofolate cyclodeaminase: FTCD.
- 10-Formyltetrahydrofolate => Tetrahydrofolate. 10-Formyltetrahydrofolate + NADP+ + H2O <=> Tetrahydrofolate + CO2 + NADPH + H+ (R00941, EC 1.5.1.6). Catalysed by formyltetrahydrofolate dehydrogenase: ALDH1L2 (101806345).
- 10-Formyltetrahydrofolate <=> Tetrahydrofolate. 10-Formyltetrahydrofolate + 5'-Phosphoribosylglycinamide <=> Tetrahydrofolate + 5'-Phosphoribosyl-N-formylglycinamide (R04325, EC 2.1.2.2). Catalysed by phosphoribosylamine--glycine ligase / phosphoribosylglycinamide formyltransferase / phosphoribosylformylglycinamidine cyclo-ligase: GART, 101817498.
- 10-Formyltetrahydrofolate <=> Tetrahydrofolate. 10-Formyltetrahydrofolate + 1-(5'-Phosphoribosyl)-5-amino-4-imidazolecarboxamide <=> Tetrahydrofolate + 1-(5'-Phosphoribosyl)-5-formamido-4-imidazolecarboxamide (R04560, EC 2.1.2.3). Catalysed by phosphoribosylaminoimidazolecarboxamide formyltransferase / IMP cyclohydrolase: ATIC (101815076).
- Glycine + S-Adenosyl-L-methionine => Sarcosine + S-Adenosyl-L-homocysteine. S-Adenosyl-L-methionine + Glycine <=> S-Adenosyl-L-homocysteine + Sarcosine (R00367, EC 2.1.1.20). Catalysed by glycine N-methyltransferase: GNMT (101818171).
- Folate => Tetrahydrofolate. Tetrahydrofolate + 2 NAD+ <=> Folate + 2 NADH + 2 H+ (R00937, EC 1.5.1.3). Catalysed by dihydrofolate reductase: DHFR.
- Folate => Tetrahydrofolate. Tetrahydrofolate + 2 NADP+ <=> Folate + 2 NADPH + 2 H+ (R00940, EC 1.5.1.3). Catalysed by dihydrofolate reductase: DHFR.
- Folate <=> Dihydrofolate. Dihydrofolate + NAD+ <=> Folate + NADH + H+ (R02235, EC 1.5.1.3). Catalysed by dihydrofolate reductase: DHFR.
- Folate <=> Dihydrofolate. Dihydrofolate + NADP+ <=> Folate + NADPH + H+ (R02236, EC 1.5.1.3). Catalysed by dihydrofolate reductase: DHFR.

## Other genes on the map
- GLDC (101819711): glycine decarboxylase [K00281; EC 1.4.4.2]
- DLD (101807810): dihydrolipoamide dehydrogenase [K00382; EC 1.8.1.4]
- GCSH (101812449): glycine cleavage system protein H [K02437]

## Modules complete in this genome
- Methionine degradation (M00035)
- C1-unit interconversion, eukaryotes (M00141)
- Cysteine biosynthesis, homocysteine + serine => cysteine (M00338)
- Betaine biosynthesis, choline => betaine (M00555)
- Glycine cleavage system (M00621)
- Betaine metabolism, animals, betaine => glycine (M00974)
